Pathway: Peptidoglycan biosynthesis - Corynebacterium stationis
KEGG pathway csta00550
Organism: Corynebacterium stationis (Prokaryotes > Bacteria > Actinomycetota > Corynebacterium)
Genes are placed on KEGG's reference pathway by orthology. The organism may not use every step.
Class: Metabolism > Glycan biosynthesis and metabolism

Reactions
* UDP-N-acetyl-alpha-D-glucosamine => UDP-N-acetyl-3-(1-carboxyvinyl)-D-glucosamine. Phosphoenolpyruvate + UDP-N-acetyl-alpha-D-glucosamine <=> UDP-N-acetyl-3-(1-carboxyvinyl)-D-glucosamine + Orthophosphate (R00660, EC 2.5.1.7). Catalysed by UDP-N-acetylglucosamine 1-carboxyvinyltransferase: CSTAT_10935.
* UDP-N-acetyl-3-(1-carboxyvinyl)-D-glucosamine => UDP-N-acetylmuramate. UDP-N-acetylmuramate + NAD+ <=> UDP-N-acetyl-3-(1-carboxyvinyl)-D-glucosamine + NADH + H+ (R03191, EC 1.3.1.98). Catalysed by UDP-N-acetylmuramate dehydrogenase: murB (CSTAT_01865).
* UDP-N-acetylmuramate => UDP-N-acetylmuramoyl-L-alanine. ATP + UDP-N-acetylmuramate + L-Alanine <=> ADP + Orthophosphate + UDP-N-acetylmuramoyl-L-alanine (R03193, EC 6.3.2.8). Catalysed by UDP-N-acetylmuramate--alanine ligase: CSTAT_04825.
* UDP-N-acetylmuramoyl-L-alanine => UDP-N-acetylmuramoyl-L-alanyl-D-glutamate. ATP + UDP-N-acetylmuramoyl-L-alanine + D-Glutamate <=> ADP + Orthophosphate + UDP-N-acetylmuramoyl-L-alanyl-D-glutamate (R02783, EC 6.3.2.9). Catalysed by UDP-N-acetylmuramoylalanine--D-glutamate ligase: murD (CSTAT_04810).
* UDP-N-acetylmuramoyl-L-alanyl-gamma-D-glutamyl-L-lysine + D-Alanyl-D-alanine => UDPMurNAc(oyl-L-Ala-D-gamma-Glu-L-Lys-D-Ala-D-Ala). ATP + UDP-N-acetylmuramoyl-L-alanyl-gamma-D-glutamyl-L-lysine + D-Alanyl-D-alanine <=> ADP + Orthophosphate + UDPMurNAc(oyl-L-Ala-D-gamma-Glu-L-Lys-D-Ala-D-Ala) (R04573, EC 6.3.2.10). Catalysed by UDP-N-acetylmuramoyl-tripeptide--D-alanyl-D-alanine ligase: CSTAT_04800.
* UDPMurNAc(oyl-L-Ala-D-gamma-Glu-L-Lys-D-Ala-D-Ala) + di-trans,poly-cis-Undecaprenyl phosphate => MurAc(oyl-L-Ala-D-gamma-Glu-L-Lys-D-Ala-D-Ala)-diphospho-undecaprenol. UDPMurNAc(oyl-L-Ala-D-gamma-Glu-L-Lys-D-Ala-D-Ala) + di-trans,poly-cis-Undecaprenyl phosphate <=> UMP + MurAc(oyl-L-Ala-D-gamma-Glu-L-Lys-D-Ala-D-Ala)-diphospho-undecaprenol (R05629, EC 2.7.8.13). Catalysed by phospho-N-acetylmuramoyl-pentapeptide-transferase: CSTAT_04805.
* MurAc(oyl-L-Ala-D-gamma-Glu-L-Lys-D-Ala-D-Ala)-diphospho-undecaprenol => Undecaprenyl-diphospho-N-acetylmuramoyl-(N-acetylglucosamine)-L-alanyl-gamma-D-glutamyl-L-lysyl-D-alanyl-D-alanine. MurAc(oyl-L-Ala-D-gamma-Glu-L-Lys-D-Ala-D-Ala)-diphospho-undecaprenol + UDP-N-acetyl-alpha-D-glucosamine <=> Undecaprenyl-diphospho-N-acetylmuramoyl-(N-acetylglucosamine)-L-alanyl-gamma-D-glutamyl-L-lysyl-D-alanyl-D-alanine + UDP (R05662, EC 2.4.1.227). Catalysed by UDP-N-acetylglucosamine--N-acetylmuramyl-(pentapeptide) pyrophosphoryl-undecaprenol N-acetylglucosamine transferase: CSTAT_04820.
* Undecaprenyl-diphospho-N-acetylmuramoyl-(N-acetylglucosamine)-L-alanyl-gamma-D-glutamyl-L-lysyl-D-alanyl-D-alanine => Undecaprenyl-diphospho-N-acetylmuramoyl-(N-acetylglucosamine)-L-alanyl-D-isoglutaminyl-L-lysyl-D-alanyl-D-alanine. ATP + Undecaprenyl-diphospho-N-acetylmuramoyl-(N-acetylglucosamine)-L-alanyl-gamma-D-glutamyl-L-lysyl-D-alanyl-D-alanine + Ammonia <=> ADP + Orthophosphate + Undecaprenyl-diphospho-N-acetylmuramoyl-(N-acetylglucosamine)-L-alanyl-D-isoglutaminyl-L-lysyl-D-alanyl-D-alanine (R05030, EC 6.3.5.13). Catalysed by lipid II isoglutaminyl synthase (glutamine-hydrolysing): CSTAT_01475; lipid II isoglutaminyl synthase (glutamine-hydrolysing): CSTAT_01480.
* UDP-N-acetylmuramoyl-L-alanyl-D-glutamate => UDP-N-acetylmuramoyl-L-alanyl-gamma-D-glutamyl-meso-2,6-diaminopimelate. ATP + UDP-N-acetylmuramoyl-L-alanyl-D-glutamate + meso-2,6-Diaminoheptanedioate <=> ADP + Orthophosphate + UDP-N-acetylmuramoyl-L-alanyl-gamma-D-glutamyl-meso-2,6-diaminopimelate (R02788, EC 6.3.2.13). Catalysed by UDP-N-acetylmuramoyl-L-alanyl-D-glutamate--2,6-diaminopimelate ligase: CSTAT_04795.
* UDP-N-acetylmuramoyl-L-alanyl-gamma-D-glutamyl-meso-2,6-diaminopimelate + D-Alanyl-D-alanine => UDP-N-acetylmuramoyl-L-alanyl-D-glutamyl-6-carboxy-L-lysyl-D-alanyl-D-alanine. ATP + UDP-N-acetylmuramoyl-L-alanyl-gamma-D-glutamyl-meso-2,6-diaminopimelate + D-Alanyl-D-alanine <=> ADP + Orthophosphate + UDP-N-acetylmuramoyl-L-alanyl-D-glutamyl-6-carboxy-L-lysyl-D-alanyl-D-alanine (R04617, EC 6.3.2.10). Catalysed by UDP-N-acetylmuramoyl-tripeptide--D-alanyl-D-alanine ligase: CSTAT_04800.
* UDP-N-acetylmuramoyl-L-alanyl-D-glutamyl-6-carboxy-L-lysyl-D-alanyl-D-alanine + di-trans,poly-cis-Undecaprenyl phosphate => Undecaprenyl-diphospho-N-acetylmuramoyl-L-alanyl-D-glutamyl-meso-2,6-diaminopimeloyl-D-alanyl-D-alanine. UDP-N-acetylmuramoyl-L-alanyl-D-glutamyl-6-carboxy-L-lysyl-D-alanyl-D-alanine + di-trans,poly-cis-Undecaprenyl phosphate <=> UMP + Undecaprenyl-diphospho-N-acetylmuramoyl-L-alanyl-D-glutamyl-meso-2,6-diaminopimeloyl-D-alanyl-D-alanine (R05630, EC 2.7.8.13). Catalysed by phospho-N-acetylmuramoyl-pentapeptide-transferase: CSTAT_04805.
* Undecaprenyl-diphospho-N-acetylmuramoyl-L-alanyl-D-glutamyl-meso-2,6-diaminopimeloyl-D-alanyl-D-alanine => Undecaprenyl-diphospho-N-acetylmuramoyl-(N-acetylglucosamine)-L-alanyl-D-glutamyl-meso-2,6-diaminopimeloyl-D-alanyl-D-alanine. Undecaprenyl-diphospho-N-acetylmuramoyl-L-alanyl-D-glutamyl-meso-2,6-diaminopimeloyl-D-alanyl-D-alanine + UDP-N-acetyl-alpha-D-glucosamine <=> Undecaprenyl-diphospho-N-acetylmuramoyl-(N-acetylglucosamine)-L-alanyl-D-glutamyl-meso-2,6-diaminopimeloyl-D-alanyl-D-alanine + UDP (R05032, EC 2.4.1.227). Catalysed by UDP-N-acetylglucosamine--N-acetylmuramyl-(pentapeptide) pyrophosphoryl-undecaprenol N-acetylglucosamine transferase: CSTAT_04820.
* UDP-N-acetyl-3-(1-carboxyvinyl)-D-glucosamine => UDP-N-acetylmuramate. UDP-N-acetylmuramate + NADP+ <=> UDP-N-acetyl-3-(1-carboxyvinyl)-D-glucosamine + NADPH + H+ (R03192, EC 1.3.1.98). Catalysed by UDP-N-acetylmuramate dehydrogenase: murB.
* D-Alanine <=> D-Alanyl-D-alanine. ATP + 2 D-Alanine <=> ADP + Orthophosphate + D-Alanyl-D-alanine (R01150, EC 6.3.2.4). Catalysed by D-alanine-D-alanine ligase: CSTAT_07380.
* trans,trans-Farnesyl diphosphate => di-trans,poly-cis-Undecaprenyl diphosphate. trans,trans-Farnesyl diphosphate + 8 Isopentenyl diphosphate <=> di-trans,poly-cis-Undecaprenyl diphosphate + 8 Diphosphate (R06447, EC 2.5.1.31). Catalysed by undecaprenyl diphosphate synthase: CSTAT_04060.
* di-trans,poly-cis-Undecaprenyl diphosphate => di-trans,poly-cis-Undecaprenyl phosphate. di-trans,poly-cis-Undecaprenyl diphosphate + H2O <=> di-trans,poly-cis-Undecaprenyl phosphate + Orthophosphate (R05627, EC 3.6.1.27). Catalysed by undecaprenyl-diphosphatase: CSTAT_06595; undecaprenyl-diphosphatase: CSTAT_02790.

Other genes on the map
* CSTAT_04790: cell division protein FtsI [K03587; EC 3.4.16.4]
* CSTAT_00760: penicillin-binding protein [K05364]
* CSTAT_02980: D-alanyl-D-alanine carboxypeptidase [K07258; EC 3.4.16.4]
* CSTAT_11500: D-alanyl-D-alanine carboxypeptidase [K07259; EC 3.4.16.4, 3.4.21.-]
